MapMan bin: Photosynthesis > photophosphorylation > photosystem II > PS-II complex > reaction center complex > component CP47/PsbB
Species: Spirodela polyrhiza
Database: MapMan bin assignment (PLAZA 5.0)
Identifier: 1.1.1.2.1.3
Parent bin: Photosynthesis > photophosphorylation > photosystem II > PS-II complex > reaction center complex

Genes assigned to this bin (1):
- Spipo0G0110400
